Organism: Spirodela polyrhiza
Source: PlantRegMap (part 3 of 5)
Method: promoter scan with the factor's binding motif, no further support

Genes with the motif in their promoter, continued:
Spipo1G0021600, Spipo1G0021700, Spipo1G0022000, Spipo1G0022300, Spipo1G0022400, Spipo1G0022700, Spipo1G0022800, Spipo1G0022900, Spipo1G0023000, Spipo1G0023100, Spipo1G0023200, Spipo1G0023300, Spipo1G0023400, Spipo1G0023500, Spipo1G0023600, Spipo1G0023800, Spipo1G0024000, Spipo1G0024300, Spipo1G0024500, Spipo1G0024700, Spipo1G0024900, Spipo1G0025100, Spipo1G0025600, Spipo1G0026000, Spipo1G0026900,
Spipo1G0027100, Spipo1G0027600, Spipo1G0027900, Spipo1G0028000, Spipo1G0028100, Spipo1G0028300, Spipo1G0028600, Spipo1G0028900, Spipo1G0029000, Spipo1G0029200, Spipo1G0029300, Spipo1G0029500, Spipo1G0029700, Spipo1G0029900, Spipo1G0030000, Spipo1G0030200, Spipo1G0030300, Spipo1G0030600, Spipo1G0030900, Spipo1G0031700, Spipo1G0032300, Spipo1G0032400, Spipo1G0032700, Spipo1G0032900, Spipo1G0033000,
Spipo1G0033300, Spipo1G0033900, Spipo1G0034000, Spipo1G0034100, Spipo1G0034600, Spipo1G0035100, Spipo1G0036000, Spipo1G0036100, Spipo1G0036300, Spipo1G0036700, Spipo1G0036800, Spipo1G0036900, Spipo1G0037300, Spipo1G0037400, Spipo1G0037500, Spipo1G0037700, Spipo1G0037800, Spipo1G0037900, Spipo1G0038000, Spipo1G0038200, Spipo1G0038500, Spipo1G0039100, Spipo1G0039400, Spipo1G0039500, Spipo1G0039600,
Spipo1G0039800, Spipo1G0040000, Spipo1G0040100, Spipo1G0040500, Spipo1G0040600, Spipo1G0041100, Spipo1G0041300, Spipo1G0041400, Spipo1G0041500, Spipo1G0041600, Spipo1G0041700, Spipo1G0042100, Spipo1G0042300, Spipo1G0042500, Spipo1G0042700, Spipo1G0042800, Spipo1G0043100, Spipo1G0043300, Spipo1G0043500, Spipo1G0043600, Spipo1G0044000, Spipo1G0044100, Spipo1G0044200, Spipo1G0044700, Spipo1G0045200,
Spipo1G0045300, Spipo1G0045400, Spipo1G0045500, Spipo1G0045600, Spipo1G0045700, Spipo1G0045800, Spipo1G0046000, Spipo1G0046200, Spipo1G0046500, Spipo1G0046600, Spipo1G0046700, Spipo1G0046800, Spipo1G0047600, Spipo1G0047700, Spipo1G0048000, Spipo1G0048200, Spipo1G0048500, Spipo1G0048900, Spipo1G0049300, Spipo1G0049700, Spipo1G0049900, Spipo1G0050000, Spipo1G0050200, Spipo1G0050300, Spipo1G0050400,
Spipo1G0050500, Spipo1G0050600, Spipo1G0050700, Spipo1G0050800, Spipo1G0051000, Spipo1G0051300, Spipo1G0051400, Spipo1G0051500, Spipo1G0051700, Spipo1G0051900, Spipo1G0052100, Spipo1G0052400, Spipo1G0052600, Spipo1G0052900, Spipo1G0053000, Spipo1G0053100, Spipo1G0053200, Spipo1G0053300, Spipo1G0053500, Spipo1G0053600, Spipo1G0053800, Spipo1G0053900, Spipo1G0054000, Spipo1G0054200, Spipo1G0054300,
Spipo1G0054700, Spipo1G0054800, Spipo1G0055200, Spipo1G0055400, Spipo1G0055500, Spipo1G0055600, Spipo1G0055700, Spipo1G0055800, Spipo1G0055900, Spipo1G0056100, Spipo1G0056200, Spipo1G0056300, Spipo1G0056700, Spipo1G0056900, Spipo1G0057000, Spipo1G0057100, Spipo1G0057300, Spipo1G0057600, Spipo1G0058200, Spipo1G0058300, Spipo1G0058400, Spipo1G0058600, Spipo1G0058800, Spipo1G0058900, Spipo1G0059000,
Spipo1G0059500, Spipo1G0059700, Spipo1G0060100, Spipo1G0060300, Spipo1G0060900, Spipo1G0061000, Spipo1G0061300, Spipo1G0061500, Spipo1G0061900, Spipo1G0062000, Spipo1G0062200, Spipo1G0062300, Spipo1G0062500, Spipo1G0062800, Spipo1G0063000, Spipo1G0063100, Spipo1G0063400, Spipo1G0063600, Spipo1G0063700, Spipo1G0063900, Spipo1G0064000, Spipo1G0064100, Spipo1G0064300, Spipo1G0064400, Spipo1G0064500,
Spipo1G0064800, Spipo1G0064900, Spipo1G0065100, Spipo1G0065300, Spipo1G0065400, Spipo1G0065500, Spipo1G0065800, Spipo1G0066200, Spipo1G0066500, Spipo1G0066600, Spipo1G0066800, Spipo1G0067100, Spipo1G0067200, Spipo1G0067400, Spipo1G0067800, Spipo1G0067900, Spipo1G0068200, Spipo1G0068300, Spipo1G0068400, Spipo1G0068500, Spipo1G0068900, Spipo1G0069000, Spipo1G0069900, Spipo1G0070300, Spipo1G0070400,
Spipo1G0070900, Spipo1G0071200, Spipo1G0071400, Spipo1G0071500, Spipo1G0071600, Spipo1G0072200, Spipo1G0072300, Spipo1G0072400, Spipo1G0072600, Spipo1G0072700, Spipo1G0072800, Spipo1G0073100, Spipo1G0073200, Spipo1G0074000, Spipo1G0074200, Spipo1G0074300, Spipo1G0074500, Spipo1G0074600, Spipo1G0075200, Spipo1G0075300, Spipo1G0075800, Spipo1G0075900, Spipo1G0076000, Spipo1G0076100, Spipo1G0076500,
Spipo1G0076700, Spipo1G0076800, Spipo1G0077600, Spipo1G0077700, Spipo1G0077900, Spipo1G0078400, Spipo1G0078500, Spipo1G0079000, Spipo1G0079100, Spipo1G0081100, Spipo1G0081200, Spipo1G0081300, Spipo1G0081900, Spipo1G0082000, Spipo1G0082100, Spipo1G0082200, Spipo1G0082300, Spipo1G0082400, Spipo1G0082500, Spipo1G0082700, Spipo1G0082800, Spipo1G0083300, Spipo1G0083400, Spipo1G0083600, Spipo1G0083700,
Spipo1G0084100, Spipo1G0084200, Spipo1G0084300, Spipo1G0084400, Spipo1G0084500, Spipo1G0084600, Spipo1G0084700, Spipo1G0085000, Spipo1G0085300, Spipo1G0085400, Spipo1G0085500, Spipo1G0085600, Spipo1G0085800, Spipo1G0086000, Spipo1G0086100, Spipo1G0086200, Spipo1G0086300, Spipo1G0086400, Spipo1G0086800, Spipo1G0086900, Spipo1G0087100, Spipo1G0087200, Spipo1G0087400, Spipo1G0088000, Spipo1G0088600,
Spipo1G0088700, Spipo1G0088800, Spipo1G0088900, Spipo1G0089100, Spipo1G0089300, Spipo1G0089600, Spipo1G0090000, Spipo1G0090100, Spipo1G0090200, Spipo1G0090300, Spipo1G0090600, Spipo1G0090900, Spipo1G0091500, Spipo1G0091600, Spipo1G0091900, Spipo1G0092100, Spipo1G0092400, Spipo1G0092500, Spipo1G0092600, Spipo1G0092700, Spipo1G0093000, Spipo1G0093100, Spipo1G0093600, Spipo1G0093800, Spipo1G0093900,
Spipo1G0094000, Spipo1G0094100, Spipo1G0094300, Spipo1G0094500, Spipo1G0094800, Spipo1G0094900, Spipo1G0095000, Spipo1G0095200, Spipo1G0096100, Spipo1G0096200, Spipo1G0096400, Spipo1G0096500, Spipo1G0096600, Spipo1G0096700, Spipo1G0096800, Spipo1G0097000, Spipo1G0097200, Spipo1G0097500, Spipo1G0097600, Spipo1G0098000, Spipo1G0098400, Spipo1G0098500, Spipo1G0098700, Spipo1G0098800, Spipo1G0099000,
Spipo1G0099200, Spipo1G0099400, Spipo1G0099900, Spipo1G0100000, Spipo1G0100100, Spipo1G0100200, Spipo1G0100400, Spipo1G0100500, Spipo1G0100800, Spipo1G0100900, Spipo1G0101300, Spipo1G0101600, Spipo1G0101800, Spipo1G0101900, Spipo1G0102300, Spipo1G0102400, Spipo1G0102500, Spipo1G0102700, Spipo1G0102900, Spipo1G0103000, Spipo1G0103300, Spipo1G0103400, Spipo1G0103500, Spipo1G0103700, Spipo1G0104000,
Spipo1G0104400, Spipo1G0104500, Spipo1G0104600, Spipo1G0104700, Spipo1G0105200, Spipo1G0105400, Spipo1G0105600, Spipo1G0105800, Spipo1G0105900, Spipo1G0106600, Spipo1G0106700, Spipo1G0106900, Spipo1G0107200, Spipo1G0107300, Spipo1G0107400, Spipo1G0107800, Spipo1G0108100, Spipo1G0108200, Spipo1G0108700, Spipo1G0108900, Spipo1G0109400, Spipo1G0109500, Spipo1G0109700, Spipo1G0109900, Spipo1G0110000,
Spipo1G0110100, Spipo1G0110300, Spipo1G0110400, Spipo1G0110600, Spipo1G0110900, Spipo1G0111200, Spipo1G0111400, Spipo1G0111500, Spipo1G0111700, Spipo1G0111800, Spipo1G0111900, Spipo1G0112100, Spipo1G0112500, Spipo1G0112700, Spipo1G0112900, Spipo1G0113000, Spipo1G0113400, Spipo1G0113500, Spipo1G0114200, Spipo1G0116200, Spipo1G0116900, Spipo1G0117000, Spipo1G0117100, Spipo1G0117200, Spipo1G0117600,
Spipo1G0117900, Spipo1G0118600, Spipo1G0119500, Spipo1G0119600, Spipo1G0119900, Spipo1G0120200, Spipo1G0120300, Spipo1G0120800, Spipo1G0120900, Spipo1G0121000, Spipo1G0121600, Spipo1G0122400, Spipo1G0122600, Spipo1G0122700, Spipo1G0122800, Spipo1G0123200, Spipo1G0123300, Spipo1G0123400, Spipo1G0124100, Spipo1G0124500, Spipo1G0124600, Spipo1G0124700, Spipo1G0124800, Spipo1G0125700, Spipo1G0125800,
Spipo1G0126100, Spipo1G0126300, Spipo20G0000300, Spipo20G0000500, Spipo20G0000700, Spipo20G0001200, Spipo20G0001300, Spipo20G0001400, Spipo20G0001800, Spipo20G0002000, Spipo20G0002300, Spipo20G0002900, Spipo20G0003000, Spipo20G0003200, Spipo20G0003500, Spipo20G0003600, Spipo20G0003800, Spipo20G0003900, Spipo20G0004400, Spipo20G0004500, Spipo20G0004700, Spipo20G0005200, Spipo20G0006400, Spipo20G0006600, Spipo20G0006700,
Spipo20G0006900, Spipo20G0007000, Spipo20G0007100, Spipo20G0007300, Spipo20G0007700, Spipo20G0007900, Spipo20G0008000, Spipo20G0008200, Spipo20G0008300, Spipo20G0008400, Spipo20G0008700, Spipo20G0008800, Spipo20G0008900, Spipo20G0009000, Spipo20G0009100, Spipo20G0009300, Spipo20G0009600, Spipo20G0009700, Spipo20G0009800, Spipo20G0010000, Spipo20G0010200, Spipo20G0010300, Spipo20G0010400, Spipo20G0010500, Spipo20G0010900,
Spipo20G0011000, Spipo20G0011100, Spipo20G0011200, Spipo20G0011300, Spipo20G0011500, Spipo20G0011600, Spipo20G0011800, Spipo20G0011900, Spipo20G0012000, Spipo20G0012100, Spipo20G0012200, Spipo20G0012400, Spipo20G0012600, Spipo20G0012800, Spipo20G0013100, Spipo20G0013200, Spipo20G0013300, Spipo20G0013500, Spipo20G0013600, Spipo20G0013800, Spipo20G0013900, Spipo20G0014100, Spipo20G0014200, Spipo20G0014300, Spipo20G0014400,
Spipo20G0014600, Spipo20G0014900, Spipo20G0015000, Spipo20G0015100, Spipo20G0015200, Spipo20G0015300, Spipo20G0015700, Spipo20G0016100, Spipo20G0016300, Spipo20G0016400, Spipo20G0016900, Spipo20G0017100, Spipo20G0017200, Spipo20G0017400, Spipo20G0017500, Spipo20G0017600, Spipo20G0017700, Spipo20G0017900, Spipo20G0018000, Spipo20G0018300, Spipo20G0018500, Spipo20G0018600, Spipo20G0018700, Spipo20G0018900, Spipo20G0019100,
Spipo20G0019600, Spipo20G0019700, Spipo20G0019800, Spipo20G0020100, Spipo20G0020500, Spipo20G0021000, Spipo20G0021100, Spipo20G0021200, Spipo20G0022300, Spipo20G0022400, Spipo20G0022700, Spipo20G0023000, Spipo20G0023100, Spipo20G0023200, Spipo20G0023300, Spipo20G0023400, Spipo20G0023500, Spipo20G0023800, Spipo20G0023900, Spipo20G0024000, Spipo20G0024100, Spipo20G0024200, Spipo20G0024300, Spipo20G0024400, Spipo20G0024500,
Spipo20G0024700, Spipo20G0024800, Spipo20G0025000, Spipo20G0025100, Spipo20G0025400, Spipo20G0025500, Spipo20G0025600, Spipo20G0025700, Spipo20G0025900, Spipo20G0026000, Spipo20G0026100, Spipo20G0026200, Spipo20G0026300, Spipo20G0026500, Spipo20G0026700, Spipo20G0027000, Spipo20G0027100, Spipo20G0027300, Spipo20G0027500, Spipo20G0027800, Spipo20G0028000, Spipo20G0028100, Spipo20G0028200, Spipo20G0028700, Spipo20G0028800,
Spipo20G0028900, Spipo20G0029000, Spipo20G0029300, Spipo20G0029400, Spipo20G0029500, Spipo20G0029600, Spipo20G0029800, Spipo20G0030000, Spipo20G0030100, Spipo20G0030200, Spipo20G0030300, Spipo20G0030400, Spipo20G0030500, Spipo20G0030700, Spipo20G0030800, Spipo20G0031600, Spipo20G0031800, Spipo20G0032300, Spipo20G0032700, Spipo20G0033000, Spipo20G0033100, Spipo20G0033200, Spipo20G0033400, Spipo20G0033500, Spipo20G0033600,
Spipo20G0033700, Spipo20G0034000, Spipo20G0034100, Spipo20G0034400, Spipo20G0034500, Spipo20G0034700, Spipo20G0035000, Spipo20G0035400, Spipo20G0035500, Spipo20G0035600, Spipo20G0035700, Spipo20G0035800, Spipo20G0036000, Spipo20G0036100, Spipo20G0036200, Spipo20G0036300, Spipo20G0036400, Spipo20G0036500, Spipo20G0036600, Spipo20G0036700, Spipo20G0036800, Spipo20G0037100, Spipo20G0037200, Spipo20G0037300, Spipo20G0037500,
Spipo20G0037800, Spipo21G0000200, Spipo21G0000500, Spipo21G0000600, Spipo21G0000800, Spipo21G0000900, Spipo21G0001400, Spipo21G0001700, Spipo21G0001800, Spipo21G0001900, Spipo21G0002100, Spipo21G0002200, Spipo21G0002400, Spipo21G0003100, Spipo21G0003200, Spipo21G0003300, Spipo21G0003400, Spipo21G0003500, Spipo21G0003600, Spipo21G0003700, Spipo21G0003800, Spipo21G0004000, Spipo21G0004100, Spipo21G0004200, Spipo21G0004300,
Spipo21G0004400, Spipo21G0004500, Spipo21G0005000, Spipo21G0005400, Spipo21G0005600, Spipo21G0005700, Spipo21G0005800, Spipo21G0006000, Spipo21G0006400, Spipo21G0006700, Spipo21G0007000, Spipo21G0007200, Spipo21G0007400, Spipo21G0007600, Spipo21G0007700, Spipo21G0007800, Spipo21G0008000, Spipo21G0008600, Spipo21G0008700, Spipo21G0009100, Spipo21G0009700, Spipo21G0009900, Spipo21G0010000, Spipo21G0010100, Spipo21G0010200,
Spipo21G0010300, Spipo21G0010400, Spipo21G0010500, Spipo21G0010800, Spipo21G0011000, Spipo21G0011200, Spipo21G0011500, Spipo21G0011900, Spipo21G0012200, Spipo21G0012300, Spipo21G0012400, Spipo21G0012500, Spipo21G0012700, Spipo21G0012800, Spipo21G0012900, Spipo21G0013100, Spipo21G0013400, Spipo21G0013700, Spipo21G0014000, Spipo21G0014200, Spipo21G0014600, Spipo21G0014800, Spipo21G0014900, Spipo21G0015000, Spipo21G0015100,
Spipo21G0015200, Spipo21G0015600, Spipo21G0015700, Spipo21G0015900, Spipo21G0016000, Spipo21G0016100, Spipo21G0016200, Spipo21G0016300, Spipo21G0016600, Spipo21G0016900, Spipo21G0017000, Spipo21G0017200, Spipo21G0017400, Spipo21G0017600, Spipo21G0017700, Spipo21G0017800, Spipo21G0018000, Spipo21G0018100, Spipo21G0018400, Spipo21G0018700, Spipo21G0019100, Spipo21G0019400, Spipo21G0019500, Spipo21G0019800, Spipo21G0020200,
Spipo21G0020300, Spipo21G0020400, Spipo21G0020500, Spipo21G0021100, Spipo21G0021300, Spipo21G0021900, Spipo21G0022000, Spipo21G0022600, Spipo21G0022700, Spipo21G0022900, Spipo21G0023000, Spipo21G0023300, Spipo21G0023400, Spipo21G0024000, Spipo21G0024400, Spipo21G0024600, Spipo21G0024900, Spipo21G0025000, Spipo21G0025300, Spipo21G0025500, Spipo21G0026200, Spipo21G0026300, Spipo21G0026600, Spipo21G0026700, Spipo21G0026900,
Spipo21G0027000, Spipo21G0027100, Spipo21G0027400, Spipo21G0027500, Spipo21G0027800, Spipo21G0028200, Spipo21G0028500, Spipo21G0029000, Spipo21G0029100, Spipo21G0029200, Spipo21G0030100, Spipo21G0030200, Spipo21G0030300, Spipo21G0030600, Spipo21G0031200, Spipo21G0031500, Spipo21G0031700, Spipo21G0031800, Spipo21G0032000, Spipo21G0032400, Spipo21G0033200, Spipo21G0033400, Spipo21G0033500, Spipo21G0033800, Spipo21G0033900,
Spipo21G0034100, Spipo21G0034600, Spipo21G0034900, Spipo21G0035000, Spipo21G0035300, Spipo21G0035400, Spipo21G0035600, Spipo21G0035700, Spipo21G0035900, Spipo21G0036200, Spipo21G0036500, Spipo21G0036700, Spipo21G0036800, Spipo21G0036900, Spipo21G0037100, Spipo21G0037300, Spipo21G0037400, Spipo21G0037700, Spipo21G0038000, Spipo21G0038100, Spipo21G0038500, Spipo21G0040200, Spipo21G0040300, Spipo21G0040900, Spipo21G0041200,
Spipo21G0041600, Spipo21G0041800, Spipo21G0042900, Spipo21G0043000, Spipo21G0043100, Spipo21G0043700, Spipo22G0000100, Spipo22G0000200, Spipo22G0000400, Spipo22G0000500, Spipo22G0000700, Spipo22G0000800, Spipo22G0001000, Spipo22G0001200, Spipo22G0001300, Spipo22G0001400, Spipo22G0001800, Spipo22G0002000, Spipo22G0002700, Spipo22G0002900, Spipo22G0003000, Spipo22G0003200, Spipo22G0003700, Spipo22G0003900, Spipo22G0004300,
Spipo22G0004500, Spipo22G0004600, Spipo22G0005000, Spipo22G0005200, Spipo22G0005400, Spipo22G0005600, Spipo22G0005700, Spipo22G0005800, Spipo22G0006400, Spipo22G0006500, Spipo22G0006600, Spipo22G0006800, Spipo22G0006900, Spipo22G0007100, Spipo22G0007300, Spipo22G0007500, Spipo22G0007700, Spipo22G0007800, Spipo22G0008000, Spipo22G0008100, Spipo22G0008200, Spipo22G0008400, Spipo22G0008500, Spipo22G0008600, Spipo22G0008700,
Spipo22G0008800, Spipo22G0008900, Spipo22G0009100, Spipo22G0009400, Spipo22G0010100, Spipo22G0010200, Spipo22G0010300, Spipo22G0011100, Spipo22G0011200, Spipo22G0011400, Spipo22G0011500, Spipo22G0011600, Spipo22G0011700, Spipo22G0011800, Spipo22G0012000, Spipo22G0012400, Spipo22G0012500, Spipo22G0012800, Spipo22G0012900, Spipo22G0013000, Spipo22G0013300, Spipo22G0013400, Spipo22G0013600, Spipo22G0013700, Spipo22G0014000,
Spipo22G0014300, Spipo22G0014500, Spipo22G0014700, Spipo22G0014800, Spipo22G0014900, Spipo22G0015000, Spipo22G0015100, Spipo22G0015400, Spipo22G0015500, Spipo22G0015600, Spipo22G0015700, Spipo22G0015800, Spipo22G0015900, Spipo22G0016200, Spipo22G0016400, Spipo22G0016500, Spipo22G0016700, Spipo22G0017100, Spipo22G0017200, Spipo22G0017300, Spipo22G0017400, Spipo22G0017500, Spipo22G0017600, Spipo22G0017800, Spipo22G0018000,
Spipo22G0018300, Spipo22G0018600, Spipo22G0018700, Spipo22G0018800, Spipo22G0019300, Spipo22G0020600, Spipo22G0020700, Spipo22G0021000, Spipo22G0021300, Spipo22G0021400, Spipo22G0021700, Spipo22G0021800, Spipo22G0022000, Spipo22G0022200, Spipo22G0022300, Spipo22G0022600, Spipo22G0022700, Spipo22G0023000, Spipo22G0023100, Spipo22G0023200, Spipo22G0023400, Spipo22G0023500, Spipo22G0024200, Spipo22G0024400, Spipo22G0024800,
Spipo22G0024900, Spipo22G0025000, Spipo22G0025100, Spipo22G0026300, Spipo22G0026400, Spipo22G0026500, Spipo22G0026600, Spipo22G0026700, Spipo22G0027000, Spipo22G0027100, Spipo22G0027400, Spipo22G0027500, Spipo22G0027600, Spipo22G0027700, Spipo22G0028100, Spipo22G0028200, Spipo22G0028300, Spipo22G0028400, Spipo22G0028500, Spipo22G0028600, Spipo22G0028700, Spipo22G0029000, Spipo22G0029100, Spipo22G0029300, Spipo22G0030400,
Spipo22G0030600, Spipo22G0031000, Spipo22G0031100, Spipo22G0031200, Spipo22G0031400, Spipo22G0031500, Spipo22G0031600, Spipo22G0031700, Spipo22G0031900, Spipo22G0032600, Spipo22G0033100, Spipo22G0033500, Spipo22G0033600, Spipo22G0033800, Spipo22G0034000, Spipo22G0034100, Spipo22G0034200, Spipo22G0034400, Spipo22G0034500, Spipo22G0034600, Spipo22G0034700, Spipo22G0034800, Spipo22G0034900, Spipo22G0035200, Spipo22G0035400,
Spipo22G0035800, Spipo22G0035900, Spipo22G0036100, Spipo22G0036400, Spipo22G0036600, Spipo22G0036800, Spipo22G0037000, Spipo22G0037300, Spipo22G0037800, Spipo22G0038000, Spipo22G0038100, Spipo22G0038300, Spipo22G0038700, Spipo22G0038800, Spipo22G0038900, Spipo22G0039000, Spipo22G0039100, Spipo22G0039200, Spipo22G0039500, Spipo22G0040200, Spipo22G0040400, Spipo22G0040500, Spipo22G0040600, Spipo22G0040800, Spipo22G0041300,
Spipo22G0041500, Spipo22G0041600, Spipo22G0042000, Spipo22G0042100, Spipo22G0042200, Spipo22G0042400, Spipo22G0042600, Spipo22G0042700, Spipo22G0042800, Spipo22G0042900, Spipo22G0043100, Spipo22G0043200, Spipo22G0043400, Spipo22G0043500, Spipo22G0043600, Spipo22G0043700, Spipo22G0043800, Spipo22G0044000, Spipo22G0044100, Spipo22G0044200, Spipo22G0044500, Spipo22G0044800, Spipo22G0045000, Spipo23G0000400, Spipo23G0001600,
Spipo23G0001700, Spipo23G0001800, Spipo23G0001900, Spipo23G0002000, Spipo23G0002100, Spipo23G0002300, Spipo23G0002500, Spipo23G0002600, Spipo23G0002700, Spipo23G0003000, Spipo23G0003600, Spipo23G0003900, Spipo23G0004000, Spipo23G0004100, Spipo23G0004200, Spipo23G0004300, Spipo23G0004400, Spipo23G0004500, Spipo23G0005200, Spipo23G0005300, Spipo23G0005500, Spipo23G0005700, Spipo23G0005800, Spipo23G0006000, Spipo23G0006100,
Spipo23G0006200, Spipo23G0006500, Spipo23G0006700, Spipo23G0006800, Spipo23G0007100, Spipo23G0007200, Spipo23G0007500, Spipo23G0008500, Spipo23G0008800, Spipo23G0009100, Spipo23G0010400, Spipo23G0010600, Spipo23G0011000, Spipo23G0011200, Spipo23G0011700, Spipo23G0011900, Spipo23G0012300, Spipo23G0012400, Spipo23G0012500, Spipo23G0013000, Spipo23G0013100, Spipo23G0013200, Spipo23G0013300, Spipo23G0013600, Spipo23G0013900,
Spipo23G0014000, Spipo23G0014200, Spipo23G0014400, Spipo23G0014600, Spipo23G0014700, Spipo23G0014900, Spipo23G0015000, Spipo23G0015200, Spipo23G0015300, Spipo23G0015600, Spipo23G0015800, Spipo23G0016200, Spipo23G0016300, Spipo23G0016400, Spipo23G0016900, Spipo23G0017000, Spipo23G0017200, Spipo23G0017300, Spipo23G0017800, Spipo23G0018000, Spipo23G0018100, Spipo23G0018200, Spipo23G0020100, Spipo23G0020700, Spipo23G0021200,
Spipo23G0021300, Spipo23G0021400, Spipo23G0021900, Spipo23G0022000, Spipo23G0022600, Spipo23G0022700, Spipo23G0022800, Spipo23G0022900, Spipo23G0023300, Spipo23G0023400, Spipo23G0023700, Spipo23G0023800, Spipo23G0023900, Spipo23G0024000, Spipo23G0024400, Spipo23G0024600, Spipo23G0024700, Spipo23G0024900, Spipo23G0025000, Spipo23G0025100, Spipo23G0025200, Spipo23G0025800, Spipo23G0026100, Spipo23G0026300, Spipo23G0026400,
Spipo23G0026600, Spipo23G0026700, Spipo23G0026900, Spipo23G0027000, Spipo23G0027100, Spipo23G0027200, Spipo23G0027400, Spipo23G0027600, Spipo23G0027700, Spipo23G0027900, Spipo23G0028000, Spipo23G0028100, Spipo23G0028200, Spipo23G0028400, Spipo23G0028600, Spipo23G0029100, Spipo23G0029700, Spipo23G0030000, Spipo23G0030100, Spipo23G0030200, Spipo23G0030500, Spipo23G0031100, Spipo23G0031200, Spipo23G0031600, Spipo23G0031800,
Spipo23G0032000, Spipo23G0032200, Spipo23G0032400, Spipo23G0032500, Spipo23G0032700, Spipo23G0032900, Spipo23G0033100, Spipo23G0033500, Spipo23G0033600, Spipo23G0033800, Spipo23G0034000, Spipo23G0034100, Spipo23G0034200, Spipo23G0034300, Spipo23G0034400, Spipo23G0034700, Spipo23G0034900, Spipo23G0035000, Spipo23G0035200, Spipo23G0035300, Spipo23G0035400, Spipo23G0035500, Spipo23G0035600, Spipo23G0035700, Spipo23G0036000,
Spipo23G0036100, Spipo23G0036600, Spipo23G0037000, Spipo23G0037300, Spipo23G0037700, Spipo23G0037800, Spipo23G0038100, Spipo23G0038400, Spipo23G0038500, Spipo23G0038600, Spipo23G0038700, Spipo23G0038800, Spipo23G0039100, Spipo23G0039400, Spipo23G0039500, Spipo23G0039700, Spipo23G0040600, Spipo23G0040700, Spipo23G0041400, Spipo23G0041700, Spipo23G0041900, Spipo23G0042100, Spipo23G0042200, Spipo23G0042300, Spipo23G0042400,
Spipo23G0042500, Spipo23G0042600, Spipo23G0042800, Spipo23G0043000, Spipo23G0043300, Spipo23G0043600, Spipo23G0043900, Spipo23G0044400, Spipo24G0000300, Spipo24G0000600, Spipo24G0000700, Spipo24G0000800, Spipo24G0001200, Spipo24G0001300, Spipo24G0001500, Spipo24G0001700, Spipo24G0002000, Spipo24G0002500, Spipo24G0002600, Spipo24G0002700, Spipo24G0002900, Spipo24G0003000, Spipo24G0003100, Spipo24G0003200, Spipo24G0003800,
Spipo24G0004400, Spipo24G0004800, Spipo24G0004900, Spipo24G0005100, Spipo24G0005200, Spipo24G0005300, Spipo24G0005400, Spipo24G0005500, Spipo24G0005700, Spipo24G0005800, Spipo24G0006300, Spipo24G0006500, Spipo24G0006600, Spipo24G0006700, Spipo24G0006900, Spipo24G0007000, Spipo24G0007400, Spipo24G0007500, Spipo24G0007600, Spipo24G0008200, Spipo24G0008300, Spipo24G0008400, Spipo24G0008900, Spipo24G0009000, Spipo24G0009100,
Spipo24G0009200, Spipo24G0009300, Spipo24G0009600, Spipo24G0009800, Spipo24G0010100, Spipo24G0010200, Spipo24G0010500, Spipo24G0010700, Spipo24G0010800, Spipo24G0011200, Spipo24G0011600, Spipo24G0011700, Spipo24G0011800, Spipo24G0011900, Spipo24G0012000, Spipo24G0012300, Spipo24G0012400, Spipo24G0012700, Spipo24G0012800, Spipo24G0013300, Spipo24G0013400, Spipo24G0013800, Spipo24G0014000, Spipo24G0014300, Spipo24G0014600,
Spipo24G0014700, Spipo24G0015100, Spipo24G0015500, Spipo24G0016000, Spipo24G0016200, Spipo24G0016300, Spipo24G0016400, Spipo24G0016600, Spipo24G0016800, Spipo24G0017500, Spipo24G0017600, Spipo24G0018000, Spipo24G0018200, Spipo24G0018400, Spipo24G0018900, Spipo24G0019100, Spipo24G0019200, Spipo24G0019300, Spipo24G0019500, Spipo24G0019600, Spipo24G0019800, Spipo24G0020100, Spipo24G0020200, Spipo24G0020400, Spipo24G0020600,
Spipo24G0020800, Spipo24G0021500, Spipo24G0021600, Spipo24G0021800, Spipo24G0021900, Spipo24G0022500, Spipo24G0022600, Spipo24G0023000, Spipo24G0023200, Spipo24G0023400, Spipo24G0023700, Spipo24G0023800, Spipo24G0023900, Spipo24G0024200, Spipo24G0024300, Spipo24G0024600, Spipo24G0024700, Spipo24G0024900, Spipo24G0025000, Spipo24G0025100, Spipo24G0025400, Spipo24G0026100, Spipo24G0026200, Spipo24G0026300, Spipo24G0026400,
Spipo24G0026700, Spipo24G0026800, Spipo24G0027000, Spipo24G0027200, Spipo24G0027300, Spipo24G0027600, Spipo24G0028100, Spipo24G0028200, Spipo24G0028400, Spipo24G0028800, Spipo24G0029100, Spipo24G0029200, Spipo24G0029700, Spipo24G0030100, Spipo24G0030200, Spipo24G0030400, Spipo24G0030600, Spipo24G0030700, Spipo24G0031000, Spipo24G0031100, Spipo24G0031200, Spipo24G0031400, Spipo24G0031500, Spipo24G0031600, Spipo24G0032000,
Spipo24G0032200, Spipo24G0032300, Spipo25G0000200, Spipo25G0000300, Spipo25G0000900, Spipo25G0001100, Spipo25G0001200, Spipo25G0001300, Spipo25G0001400, Spipo25G0001500, Spipo25G0001700, Spipo25G0001800, Spipo25G0002000, Spipo25G0002100, Spipo25G0002400, Spipo25G0002500, Spipo25G0004400, Spipo25G0004600, Spipo25G0004700, Spipo25G0004800, Spipo25G0004900, Spipo25G0005000, Spipo25G0005100, Spipo25G0005300, Spipo25G0005400,
Spipo25G0005500, Spipo25G0005700, Spipo25G0005800, Spipo25G0006300, Spipo25G0006400, Spipo25G0007000, Spipo25G0007100, Spipo25G0007200, Spipo25G0007300, Spipo25G0007600, Spipo25G0007700, Spipo25G0007800, Spipo25G0008100, Spipo25G0008200, Spipo25G0008400, Spipo25G0009100, Spipo25G0009200, Spipo25G0009400, Spipo25G0009500, Spipo25G0009600, Spipo25G0010200, Spipo25G0010400, Spipo25G0010600, Spipo25G0010700, Spipo25G0010800,
Spipo25G0011000, Spipo25G0011200, Spipo25G0011400, Spipo25G0011600, Spipo25G0012300, Spipo25G0012600, Spipo25G0012800, Spipo25G0013000, Spipo25G0013100, Spipo25G0013200, Spipo25G0013300, Spipo25G0013500, Spipo25G0013700, Spipo25G0014000, Spipo25G0014200, Spipo25G0014400, Spipo25G0014500, Spipo25G0014600, Spipo25G0014700, Spipo25G0014800, Spipo25G0015000, Spipo25G0015100, Spipo25G0015300, Spipo25G0015800, Spipo25G0016200,
Spipo25G0016400, Spipo25G0016800, Spipo25G0017000, Spipo25G0017100, Spipo25G0017300, Spipo25G0017400, Spipo25G0018300, Spipo25G0018400, Spipo25G0018900, Spipo25G0019000, Spipo25G0019100, Spipo25G0019300, Spipo25G0019700, Spipo26G0000200, Spipo26G0000300, Spipo26G0000700, Spipo26G0000900, Spipo26G0001300, Spipo26G0001900, Spipo26G0002200, Spipo26G0002600, Spipo26G0002800, Spipo26G0002900, Spipo26G0003000, Spipo26G0003100,
Spipo26G0003200, Spipo26G0003300, Spipo26G0003400, Spipo26G0003800, Spipo26G0004000, Spipo26G0004300, Spipo26G0004400, Spipo26G0004700, Spipo26G0004900, Spipo26G0005000, Spipo26G0005200, Spipo26G0005400, Spipo26G0005900, Spipo26G0006000, Spipo26G0006900, Spipo26G0007000, Spipo26G0007200, Spipo26G0007300, Spipo26G0007600, Spipo26G0007700, Spipo26G0007800, Spipo26G0008600, Spipo26G0008700, Spipo26G0009300, Spipo26G0010400,
Spipo26G0010500, Spipo26G0010700, Spipo26G0010800, Spipo26G0011100, Spipo26G0011300, Spipo26G0011600, Spipo26G0011700, Spipo26G0012000, Spipo26G0012100, Spipo26G0012200, Spipo26G0013700, Spipo26G0014700, Spipo26G0015200, Spipo26G0015300, Spipo26G0015400, Spipo26G0015600, Spipo26G0015900, Spipo26G0016000, Spipo26G0016200, Spipo26G0016300, Spipo26G0016500, Spipo26G0016600, Spipo26G0016800, Spipo26G0016900, Spipo26G0017000,
Spipo26G0017100, Spipo26G0017300, Spipo26G0017400, Spipo26G0017800, Spipo26G0017900, Spipo26G0018000, Spipo26G0018600, Spipo26G0018700, Spipo26G0018900, Spipo26G0019000, Spipo26G0019600, Spipo26G0020000, Spipo26G0020500, Spipo26G0021300, Spipo26G0021400, Spipo26G0021500, Spipo26G0021600, Spipo26G0021700, Spipo26G0022300, Spipo26G0022700, Spipo26G0023000, Spipo26G0023100, Spipo26G0023200, Spipo26G0023300, Spipo26G0023400,
Spipo26G0023500, Spipo26G0023700, Spipo26G0023900, Spipo26G0024000, Spipo26G0024100, Spipo26G0024200, Spipo26G0024300, Spipo26G0024600, Spipo26G0024900, Spipo26G0025000, Spipo26G0025100, Spipo26G0025200, Spipo26G0025500, Spipo26G0026000, Spipo26G0026100, Spipo26G0026200, Spipo26G0026300, Spipo26G0026400, Spipo26G0026500, Spipo26G0026800, Spipo26G0026900, Spipo26G0027100, Spipo26G0027400, Spipo26G0027600, Spipo26G0027900,
Spipo26G0028200, Spipo26G0028300, Spipo26G0028400, Spipo26G0028500, Spipo26G0028700, Spipo26G0028800, Spipo26G0029100, Spipo26G0029200, Spipo27G0000200, Spipo27G0001800, Spipo27G0002000, Spipo27G0003000, Spipo27G0003100, Spipo27G0003300, Spipo27G0003400, Spipo27G0003500, Spipo27G0003800, Spipo27G0004100, Spipo27G0004200, Spipo27G0004400, Spipo27G0004500, Spipo27G0004600, Spipo27G0004700, Spipo27G0004800, Spipo27G0005200,
Spipo27G0005400, Spipo27G0005700, Spipo27G0005900, Spipo27G0006000, Spipo27G0006200, Spipo27G0006400, Spipo27G0006600, Spipo27G0006700, Spipo27G0006800, Spipo27G0007100, Spipo27G0007300, Spipo27G0007400, Spipo27G0008000, Spipo27G0008100, Spipo27G0008200, Spipo27G0008500, Spipo27G0008700, Spipo27G0008900, Spipo27G0009100, Spipo27G0009400, Spipo27G0009500, Spipo27G0009900, Spipo27G0010000, Spipo27G0010100, Spipo27G0010200,
Spipo27G0010400, Spipo27G0011000, Spipo27G0011200, Spipo27G0011300, Spipo27G0011700, Spipo27G0011800, Spipo27G0012000, Spipo27G0012400, Spipo27G0013500, Spipo27G0014800, Spipo27G0015200, Spipo27G0015600, Spipo27G0015700, Spipo27G0015900, Spipo27G0016000, Spipo27G0016300, Spipo27G0016400, Spipo27G0016500, Spipo27G0016800, Spipo27G0016900, Spipo27G0017200, Spipo27G0017800, Spipo27G0017900, Spipo27G0018000, Spipo27G0018100,
Spipo27G0018200, Spipo27G0018300, Spipo27G0018700, Spipo27G0018900, Spipo27G0019400, Spipo27G0019500, Spipo27G0019900, Spipo27G0020000, Spipo27G0020100, Spipo27G0020200, Spipo27G0020400, Spipo27G0020700, Spipo27G0021100, Spipo27G0021500, Spipo27G0021600, Spipo27G0021900, Spipo28G0000700, Spipo28G0000900, Spipo28G0001100, Spipo28G0001200, Spipo28G0001400, Spipo28G0001500, Spipo28G0001600, Spipo28G0001800, Spipo28G0002000,
Spipo28G0002300, Spipo28G0002700, Spipo28G0003300, Spipo28G0003500, Spipo28G0003600, Spipo28G0003800, Spipo28G0004300, Spipo28G0004500, Spipo28G0004600, Spipo28G0005000, Spipo28G0005500, Spipo28G0005600, Spipo28G0005900, Spipo28G0006000, Spipo28G0006100, Spipo28G0006400, Spipo28G0007400, Spipo28G0007500, Spipo28G0007700, Spipo28G0008100, Spipo28G0008400, Spipo28G0008500, Spipo28G0008700, Spipo28G0009000, Spipo28G0009400,
Spipo28G0009600, Spipo28G0009700, Spipo28G0009900, Spipo28G0010000, Spipo28G0010200, Spipo28G0010500, Spipo28G0010700, Spipo28G0010800, Spipo28G0010900, Spipo28G0011000, Spipo28G0011300, Spipo28G0011400, Spipo28G0011500, Spipo28G0011700, Spipo28G0011800, Spipo28G0011900, Spipo28G0012000, Spipo28G0012200, Spipo28G0012300, Spipo28G0012400, Spipo28G0012500, Spipo28G0012800, Spipo28G0013100, Spipo28G0013300, Spipo28G0013800,
Spipo28G0014100, Spipo28G0014200, Spipo28G0014300, Spipo28G0014500, Spipo28G0014600, Spipo28G0014900, Spipo28G0015800, Spipo28G0015900, Spipo28G0016600, Spipo28G0016700, Spipo28G0016800, Spipo28G0016900, Spipo28G0017500, Spipo28G0017600, Spipo28G0017700, Spipo28G0017900, Spipo28G0018100, Spipo28G0018400, Spipo28G0018500, Spipo28G0018700, Spipo28G0019000, Spipo28G0019100, Spipo28G0019300, Spipo28G0020000, Spipo28G0020100,
Spipo28G0020200, Spipo28G0020300, Spipo28G0020400, Spipo28G0020500, Spipo28G0020700, Spipo28G0021100, Spipo28G0021800, Spipo28G0021900, Spipo28G0022000, Spipo28G0022100, Spipo28G0022200, Spipo28G0022300, Spipo28G0022400, Spipo28G0022500, Spipo28G0022600, Spipo28G0023100, Spipo28G0023200, Spipo28G0023300, Spipo28G0023400, Spipo28G0023500, Spipo28G0024400, Spipo28G0024500, Spipo28G0024700, Spipo28G0024800, Spipo28G0025100

Regulon: Spipo24G0002200 targets
